Organism: [Clostridium] saccharolyticum WM1. Proteins placed by automatic annotation (unreviewed entries).

Sub-pathway: (S)-dihydroorotate from bicarbonate
Step 1 of 3: carbamoyl-phosphate synthase (glutamine-hydrolyzing) (EC 6.3.5.5); glutaminase (EC 3.5.1.2). Genes: carA (Closa_1281, D9R8D2)
  hydrogencarbonate + L-glutamine + 2 ATP + H2O = carbamoyl phosphate + L-glutamate + 2 ADP + phosphate + 2 H(+) [RHEA:18633]
  L-glutamine + H2O = L-glutamate + NH4(+) [RHEA:15889]
Step 1 of 3: carbamoyl-phosphate synthase (glutamine-hydrolyzing) (EC 6.3.5.5); carbamoyl-phosphate synthase (ammonia) (EC 6.3.4.16). Genes: carB (Closa_1282, D9R8D3)
  hydrogencarbonate + L-glutamine + 2 ATP + H2O = carbamoyl phosphate + L-glutamate + 2 ADP + phosphate + 2 H(+) [RHEA:18633]
  hydrogencarbonate + NH4(+) + 2 ATP = carbamoyl phosphate + 2 ADP + phosphate + 2 H(+) [RHEA:18029]
Step 2 of 3: aspartate carbamoyltransferase (EC 2.1.3.2). Genes: pyrB (Closa_2185, D9R2B3)
  carbamoyl phosphate + L-aspartate = N-carbamoyl-L-aspartate + phosphate + H(+) [RHEA:20013]
Step 3 of 3: dihydroorotase (EC 3.5.2.3). Genes: pyrC (Closa_4136, D9R2L8)
  (S)-dihydroorotate + H2O = N-carbamoyl-L-aspartate + H(+) [RHEA:24296]

Sub-pathway: orotate from (S)-dihydroorotate (NAD(+) route)
Step 1 of 1: dihydroorotate dehydrogenase (NAD(+)) (EC 1.3.1.14). Genes: pyrD (Closa_1600, D9RAB9)
  (S)-dihydroorotate + NAD(+) = orotate + NADH + H(+) [RHEA:13513]
  (S)-dihydroorotate + A = orotate + AH2 [RHEA:18073]

Sub-pathway: UMP from orotate
Step 1 of 2: orotate phosphoribosyltransferase (EC 2.4.2.10). Genes: pyrE (Closa_1601, D9RAC0)
  orotidine 5'-phosphate + diphosphate = orotate + 5-phospho-alpha-D-ribose 1-diphosphate [RHEA:10380]
Step 2 of 2: orotidine-5'-phosphate decarboxylase (EC 4.1.1.23). Genes: pyrF (Closa_1598, D9RAB7)
  orotidine 5'-phosphate + H(+) = UMP + CO2 [RHEA:11596]

Not placed at a step:
Other members. Genes: pyrK (Closa_1599, D9RAB8)

Pathway: UMP biosynthesis via de novo pathway (pyrimidine metabolism) in [Clostridium] saccharolyticum WM1.
